Gluconeogenesis in Allokutzneria albata

Class: Carbohydrate biosynthesis. Proteins placed by automatic annotation (unreviewed entries).

Member: phosphoenolpyruvate carboxykinase (GTP) (EC 4.1.1.32). Genes: pckG (SAMN04489726_5691, A0A1G9ZV63)
  oxaloacetate + GTP = phosphoenolpyruvate + GDP + CO2 [RHEA:10388]
Member: fructose-bisphosphatase (EC 3.1.3.11). Genes: SAMN04489726_4918 (A0A1G9YLT1)
  beta-D-fructose 1,6-bisphosphate + H2O = beta-D-fructose 6-phosphate + phosphate [RHEA:11064]
Member: fructose-bisphosphatase (EC 3.1.3.11); fructose-bisphosphate aldolase (EC 4.1.2.13). Genes: fbp (SAMN04489726_3105, A0A1G9VMC8)
  beta-D-fructose 1,6-bisphosphate + H2O = beta-D-fructose 6-phosphate + phosphate [RHEA:11064]
  beta-D-fructose 1,6-bisphosphate = D-glyceraldehyde 3-phosphate + dihydroxyacetone phosphate [RHEA:14729]
Member: pyruvate, water dikinase (EC 2.7.9.2). Genes: SAMN04489726_1239 (A0A1G9SMG8)
  pyruvate + ATP + H2O = phosphoenolpyruvate + AMP + phosphate + 2 H(+) [RHEA:11364]
Member: triose-phosphate isomerase (EC 5.3.1.1). Genes: tpiA (SAMN04489726_2816, A0A1G9V476)
  D-glyceraldehyde 3-phosphate = dihydroxyacetone phosphate [RHEA:18585]
Member: pyruvate carboxylase (EC 6.4.1.1). Genes: SAMN04489726_4186 (A0A1G9XFU8)
  hydrogencarbonate + pyruvate + ATP = oxaloacetate + ADP + phosphate + H(+) [RHEA:20844]
